sulfite oxidation IV

Organism: Sorghum bicolor
Source: SorghumBicolorCyc table of 20230103 (computationally predicted pathway/genome database)

Steps:
1. sulfite + dioxygen + H2O => hydrogen peroxide + sulfate (EC 1.8.3.1; SULFITE-OXIDASE-RXN)
   enzyme: sulfite oxidase, encoded by Sobic.009G043500, Sobic.007G194300

Genes (2): Sobic.009G043500, Sobic.007G194300

Identifier: PWY-5326
Pathway class: Sulfite Oxidation
Evidence in the reference record: computational

Summary (from the reference record of this pathway):
General background: Sulfite is generated endogenously by the metabolism of sulfur-containing amino acids such as methionine and cysteine. In addition, sulfite is formed from sulfur dioxide, an environmental pollutant, and is provided exogenously, either as a constituent of certain fruits, or as a preservative in dried fruits, vegetables and wine [PMID 8586770] [PMID 16407262]. Sulfite in excess will cause damage to the organism, by breaking disulfide bridges (sulfitolysis), forming metabolic inhibitors such as hydroxysulfonates and interfere with the availability of essential cations required for nutrition. About the pathway: Sulfite oxidation is different in plants and animals. In vertebrates the role of sulfite oxidation lays in the detoxification of sulfite derived from the decomposition of sulfur-containing amino acids. Plants assimilate sulfur by reducing sulfate via sulfite to sulfide to form cysteine. One major point is the different location of sulfite oxidase (SO). The enzyme is found in vertebrates in the mitochondria whereas the plant SO has been localized to the peroxisome [PMID 15653809]. Sulfite oxidation constitutes a converse pathway to sulfate assimilation which has been found in chloroplasts. Therefore, peroxisomal sulfite detoxification solves the problem of having two counteracting pathways in the same cell compartment [PMID 16307306]. In contrast to its animal counterpart SO lacks the heme domain, hence being the only known Mo enzyme that possesses no other redox-active centers [PMID 11598126]. It has been demonstrated that the reaction catalyzed by sulfite oxidase involves the conversion of molecular oxygen into hydrogen peroxide [PMID 16407262]. While sulfite produced during the process of sulfate assimilation is fast converted into sulfide, SO has been discussed to serve as 'safety valve' to detoxify increased levels of sulfite [PMID 16307306] which would be harmful to plants. Under such conditions (high sulfite concentration) the catalase in the peroxisomes is inhibited and excess hydrogen peroxide adds sulfite oxidizing capacities in a non-enzymatically way, hence both enzymatic and non-enzymatic steps are involved in the sulfite oxidation in plants [PMID 16407262].
